Selenocysteinyl-tRNA(Sec) biosynthesis in Helicocarpus griseus UAMH5409

Class: Aminoacyl-tRNA biosynthesis. Proteins placed by automatic annotation (unreviewed entries).

Other members. Genes: AJ79_06673 (A0A2B7X2V7)
